# Tryptophan metabolism - Qipengyuania soli
KEGG pathway qso00380
Organism: Qipengyuania soli (Prokaryotes > Bacteria > Alphaproteobacteria > Qipengyuania)
Projected from a reference pathway through KEGG orthologs, so not all of it need apply to this organism.
Class: Metabolism > Amino acid metabolism

Reactions:
L-Tryptophan => L-Formylkynurenine. L-Tryptophan + Oxygen <=> L-Formylkynurenine (R00678, EC 1.13.11.11, 1.13.11.52). Catalysed by tryptophan 2,3-dioxygenase: IRL76_11890; indoleamine 2,3-dioxygenase: IRL76_05555.
L-Formylkynurenine => L-Kynurenine. L-Formylkynurenine + H2O <=> Formate + L-Kynurenine (R01959, EC 3.5.1.9). Catalysed by arylformamidase: kynB (IRL76_11885).
3-Hydroxy-L-kynurenine => 3-Hydroxyanthranilate. 3-Hydroxy-L-kynurenine + H2O <=> 3-Hydroxyanthranilate + L-Alanine (R02668, EC 3.7.1.3). Catalysed by kynureninase: kynU (IRL76_11880).
3-Hydroxyanthranilate => Cinnavalininate. 2 3-Hydroxyanthranilate + 4 Oxygen <=> Cinnavalininate + 2 Superoxide + 2 Hydrogen peroxide + 2 H+ (R02670, EC 1.11.1.21). Catalysed by catalase-peroxidase: katG (IRL76_14465).
Indole-3-acetaldehyde => Indole-3-acetate. Indole-3-acetaldehyde + NAD+ + H2O <=> Indole-3-acetate + NADH + H+ (R02678, EC 1.2.1.3). Catalysed by aldehyde dehydrogenase (NAD+): IRL76_10905.
(Indol-3-yl)acetamide => Indole-3-acetate. (Indol-3-yl)acetamide + H2O <=> Indole-3-acetate + Ammonia (R03096, EC 3.5.1.4). Catalysed by amidase: IRL76_01465, IRL76_06775, IRL76_07665.
L-Formylkynurenine => Formylanthranilate. L-Formylkynurenine + H2O <=> Formylanthranilate + L-Alanine (R03936, EC 3.7.1.3). Catalysed by kynureninase: kynU.
Formylanthranilate => Anthranilate. Formylanthranilate + H2O <=> Formate + Anthranilate (R00988, EC 3.5.1.9). Catalysed by arylformamidase: kynB.
L-Kynurenine => Anthranilate. L-Kynurenine + H2O <=> Anthranilate + L-Alanine (R00987, EC 3.7.1.3). Catalysed by kynureninase: kynU.
2-Oxoadipate => Glutaryl-CoA. 2-Oxoadipate + CoA + NAD+ <=> Glutaryl-CoA + CO2 + NADH + H+ (R01933, EC 1.2.1.-). Catalysed by dihydrolipoyl dehydrogenase: lpdA (IRL76_05660), lpdA (IRL76_07650); 2-oxoglutarate dehydrogenase E2 component (dihydrolipoamide succinyltransferase): odhB (IRL76_07645).
Glutaryl-CoA => Crotonoyl-CoA. Glutaryl-CoA + Electron-transferring flavoprotein <=> Crotonoyl-CoA + Reduced electron-transferring flavoprotein + CO2 (R02488, EC 1.3.8.6). Catalysed by glutaryl-CoA dehydrogenase: IRL76_08985.
Crotonoyl-CoA => (S)-3-Hydroxybutanoyl-CoA. (S)-3-Hydroxybutanoyl-CoA <=> Crotonoyl-CoA + H2O (R03026, EC 4.2.1.17). Catalysed by enoyl-CoA hydratase: IRL76_00915.
Acetoacetyl-CoA => Acetyl-CoA. 2 Acetyl-CoA <=> CoA + Acetoacetyl-CoA (R00238, EC 2.3.1.9). Catalysed by acetyl-CoA C-acetyltransferase: IRL76_04210, IRL76_06140, IRL76_09035, IRL76_13685.
5-Hydroxy-L-tryptophan => 5-Hydroxy-N-formylkynurenine. 5-Hydroxy-L-tryptophan + Oxygen <=> 5-Hydroxy-N-formylkynurenine (R02702, EC 1.13.11.52). Catalysed by indoleamine 2,3-dioxygenase: IRL76_05555.
5-Hydroxy-N-formylkynurenine => 5-Hydroxykynurenine. 5-Hydroxy-N-formylkynurenine + H2O <=> 5-Hydroxykynurenine + Formate (R04911, EC 3.5.1.9). Catalysed by arylformamidase: kynB.
5-Hydroxyindoleacetaldehyde => 5-Hydroxyindoleacetate. 5-Hydroxyindoleacetaldehyde + NAD+ + H2O <=> 5-Hydroxyindoleacetate + H+ + NADH (R04903, EC 1.2.1.3). Catalysed by aldehyde dehydrogenase (NAD+): IRL76_10905.
Serotonin => Formyl-5-hydroxykynurenamine. Serotonin + Oxygen <=> Formyl-5-hydroxykynurenamine (R02909, EC 1.13.11.52). Catalysed by indoleamine 2,3-dioxygenase: IRL76_05555.
Melatonin => Formyl-N-acetyl-5-methoxykynurenamine. Melatonin + Oxygen <=> Formyl-N-acetyl-5-methoxykynurenamine (R03628, EC 1.13.11.52). Catalysed by indoleamine 2,3-dioxygenase: IRL76_05555.
